One subsystem of EMBL GEMs Saccharopolyspora spinosa NRRL 18395, a genome-scale metabolic model of Saccharopolyspora spinosa NRRL 18395: 4 reactions and 9 genes.
The model file names no subsystems; reactions are grouped by the subsystem or pathway that their identifiers have in BiGG, VMH, KEGG or MetaCyc, so a group may be only a fragment of its pathway.

reaction | equation | compartment | EC | gene rule | PMID
L-alanine dehydrogenase | L-Alanine + H2O + Nicotinamide adenine dinucleotide => H+ + Nicotinamide adenine dinucleotide - reduced + Ammonium + Pyruvate | cytosol | 1.4.1.1 | WP_010304892.1 or WP_083821649.1 | -
Phenylacetate-CoA ligase (hydroxyphenylacetate) | ATP + Coenzyme A + 4-Hydroxyphenylacetate => AMP + Diphosphate + 4 Hydroxyphenylacetyl CoA C29H42N7O18P3S | cytosol | 6.2.1.- | WP_010692698.1 or WP_010696349.1 or WP_029535142.1 | -
Pyridoxal-5-phosphate synthase | Glyceraldehyde 3-phosphate + L-Glutamine + Alpha-D-Ribose 5-phosphate => L-Glutamate + H+ + 3 H2O + Phosphate + Pyridoxal 5'-phosphate | cytosol | - | WP_010311137.1 and WP_010311147.1 | -
Ornithine transacetylase | N2-Acetyl-L-ornithine + L-Glutamate <=> N-Acetyl-L-glutamate + Ornithine | cytosol | 2.3.1.35 | WP_010313572.1 or WP_010694851.1 | -

Genes: WP_010304892.1, WP_083821649.1, WP_010313572.1, WP_010694851.1, WP_010692698.1, WP_010696349.1, WP_029535142.1, WP_010311137.1, WP_010311147.1

Subsystem: Amino Acid Metabolism